Organism: Cognaticolwellia beringensis. Proteins placed by automatic annotation (unreviewed entries).

Sub-pathway: 3-deoxy-D-manno-octulosonate from D-ribulose 5-phosphate
Step 2 of 3: 3-deoxy-8-phosphooctulonate synthase (EC 2.5.1.55). Genes: kdsA (B5D82_03730, A0A222G5U4)
  D-arabinose 5-phosphate + phosphoenolpyruvate + H2O = 3-deoxy-alpha-D-manno-2-octulosonate-8-phosphate + phosphate [RHEA:14053]

Pathway: 3-deoxy-D-manno-octulosonate biosynthesis (carbohydrate biosynthesis) in Cognaticolwellia beringensis.
